# Monobactam biosynthesis - Mycobacterium saskatchewanense
KEGG pathway msak00261
Organism: Mycobacterium saskatchewanense (Prokaryotes > Bacteria > Actinomycetota > Mycobacterium)
Projected from a reference pathway through KEGG orthologs, so not all of it need apply to this organism.
Class: Metabolism > Biosynthesis of other secondary metabolites

Monobactams are beta-lactam antibiotics containing a monocyclic beta-lactam nucleus, which is structurally different from penicillin and cephalosporin core structures with another fused ring. This diagram shows biosynthesis of nocardicin A, a naturally occurring monobactam, via the pentapeptide formed by condensation of L-4-hydroxyphenylglycine (L-pHPG), L-arginine and L-serine. Other naturally occurring monobactams are also shown but the biosynthetic pathway is not yet fully characterized. Sulfazecin and other 3-aminomonobactamic acid derivatives are derived from serine or threonine, and tabtoxinine-beta-lactam is a phytotoxin. Aztreonam, a synthetic monobactam originally isolated as SQ 26,180 from Chromobacterium violaceum, is the first clinically used monobactam.

Reactions:
L-4-Hydroxyphenylglycine + L-Arginine + L-Serine => Nocardicin G. 5 ATP + 3 L-4-Hydroxyphenylglycine + L-Arginine + L-Serine + H2O <=> 5 AMP + 5 Diphosphate + Nocardicin G + L-4-Hydroxyphenylglycyl-L-arginine (R10880). Catalysed by MbtH protein: mbtH (MSAS_15360).
L-Aspartate => 4-Phospho-L-aspartate. ATP + L-Aspartate <=> ADP + 4-Phospho-L-aspartate (R00480, EC 2.7.2.4). Catalysed by aspartate kinase: ask (MSAS_31170).
Sulfate => Adenylyl sulfate. ATP + Sulfate <=> Diphosphate + Adenylyl sulfate (R00529, EC 2.7.7.4). Catalysed by bifunctional enzyme CysN/CysC: cysNC (MSAS_19990), MSAS_21020; sulfate adenylyltransferase subunit 2: cysD (MSAS_20000), MSAS_21010.
Pyruvate + L-Aspartate 4-semialdehyde => (2S,4S)-4-Hydroxy-2,3,4,5-tetrahydrodipicolinate. L-Aspartate 4-semialdehyde + Pyruvate <=> (2S,4S)-4-Hydroxy-2,3,4,5-tetrahydrodipicolinate + H2O (R10147, EC 4.3.3.7). Catalysed by 4-hydroxy-tetrahydrodipicolinate synthase: dapA (MSAS_55460), MSAS_18900.
(2S,4S)-4-Hydroxy-2,3,4,5-tetrahydrodipicolinate => 2,3,4,5-Tetrahydrodipicolinate. 2,3,4,5-Tetrahydrodipicolinate + NAD+ + H2O <=> (2S,4S)-4-Hydroxy-2,3,4,5-tetrahydrodipicolinate + NADH + H+ (R04198, EC 1.17.1.8). Catalysed by 4-hydroxy-tetrahydrodipicolinate reductase: MSAS_51620, dapB_4 (MSAS_55220), dapB_5 (MSAS_55250).
(2S,4S)-4-Hydroxy-2,3,4,5-tetrahydrodipicolinate => 2,3,4,5-Tetrahydrodipicolinate. 2,3,4,5-Tetrahydrodipicolinate + NADP+ + H2O <=> (2S,4S)-4-Hydroxy-2,3,4,5-tetrahydrodipicolinate + NADPH + H+ (R04199, EC 1.17.1.8). Catalysed by 4-hydroxy-tetrahydrodipicolinate reductase: MSAS_51620, dapB_4, dapB_5.

Other genes on the map:
asd (MSAS_31160): aspartate-semialdehyde dehydrogenase [K00133; EC 1.2.1.11]
